wogonin metabolism

Organism: Quercus lobata
Source: ValleyoakCyc enzyme list, placed on PMN pathways by enzyme name (computationally predicted pathway/genome database)

Reactions in order:
1. UDP-α-D-glucuronate + wogonin => UDP + wogonin 7-O-β-D-glucuronate + H+ (EC 2.4.1.253; RXN-14060)
   no enzyme is linked to this step in the database
   follows step 2
2. wogonin 7-O-β-D-glucuronate + H2O => wogonin + D-glucopyranuronate (EC 3.2.1.167; RXN-14062)
   no enzyme is linked to this step in the database
3. wogonin + UDP-α-D-glucose => wogonin 7-O-β-D-glucoside + UDP + H+ (EC 2.4.1; RXN-14239)
   enzyme: wogonin 7-O-glucosyltransferase, encoded by QL11P035560

Genes (1): QL11P035560

Identifier: PWY-7213
Pathway class: Flavone Biosynthesis
Evidence in the reference record: computational

Summary (from the reference record of this pathway):
Scutellaria baicalensis (Baikal skullcap), a species of the Lamiacea family, belongs to the 50 most important medicinal herbs used in traditional Chinese medicine. Especially the roots of this plant are rich on flavones which are characteristic tracer compounds in Scutellaria plants. The flavone aglycones and glucuronide baicalin, baicalein (see baicalein metabolism), wogonin 7-O-β-D-glucuronate and wogonin are the most extensively studied flavones from Scutellaria and have shown interesting pharmacological properties [PMID 20708926]. Wogonin has been shown its antitumor properties by inducing apoptosis in malignant cells [PMID 23371323], inhibits the hydrogen peroxide induced vascular permeability which may have therapeutic potential for treating breast cancer [PMID 23246481], showed neuro-protective properties in human neural stem cells [PMID 23063682] and has been successfully tested as agent against ocular diseases [PMID 22928823]. The metabolism of wogonin comprises 7-O-glucurosylation [PMID 10724177], deglucuronidation, [PMID 8593473], [PMID 10858442] and 7-O-glucosylation [PMID 10872235] reactions. In contrary to baicalein the 8-methylated flavone wogonin is not an accepted substrate for cell wall peroxidases and therefore not involved in the detoxification of hydrogen peroxide (see baicalein degradation (hydrogen peroxide detoxification)).
